Cyanoamino acid metabolism - Pestalotiopsis fici
KEGG pathway pfy00460
Organism: Pestalotiopsis fici (Eukaryotes > Fungi > Ascomycetes > Sordariomycetes)
Derived from the reference map by orthology, which does not show that the pathway is active here.
Class: Metabolism > Metabolism of other amino acids

[Reactions]
  Hydrogen cyanide => Formamide. Formamide <=> Hydrogen cyanide + H2O (R01408, EC 4.2.1.66). Catalysed by cyanide hydratase: PFICI_14134.
  Formamide => Ammonia. Formamide + H2O <=> Formate + Ammonia (R00524, EC 3.5.1.49). Catalysed by formamidase: PFICI_05923, PFICI_11147.
  alpha-Aminopropiononitrile => Alanine. alpha-Aminopropiononitrile + 2 H2O <=> Alanine + Ammonia (R03542, EC 3.5.5.1). Catalysed by nitrilase: PFICI_02756, PFICI_09266, PFICI_11864, PFICI_11917, PFICI_12363, PFICI_12386.
  gamma-Amino-gamma-cyanobutanoate => Glutamate. gamma-Amino-gamma-cyanobutanoate + 2 H2O <=> Glutamate + Ammonia (R01887, EC 3.5.5.1). Catalysed by nitrilase: PFICI_02756, PFICI_09266, PFICI_11864, PFICI_11917, PFICI_12363, PFICI_12386.
  L-Asparagine => L-Aspartate. L-Asparagine + H2O <=> L-Aspartate + Ammonia (R00485, EC 3.5.1.1). Catalysed by L-asparaginase: PFICI_03438, PFICI_14870.
  3-Cyano-L-alanine => gamma-Glutamyl-beta-cyanoalanine. 3-Cyano-L-alanine + L-Glutamate <=> gamma-Glutamyl-beta-cyanoalanine + H2O (R03970, EC 2.3.2.2). Catalysed by gamma-glutamyltranspeptidase / glutathione hydrolase: PFICI_03682, PFICI_05093, PFICI_06139, PFICI_15132.
  3-Aminopropiononitrile => gamma-Glutamyl-beta-aminopropiononitrile. 3-Aminopropiononitrile + L-Glutamate <=> gamma-Glutamyl-beta-aminopropiononitrile + H2O (R03971, EC 2.3.2.2). Catalysed by gamma-glutamyltranspeptidase / glutathione hydrolase: PFICI_03682, PFICI_05093, PFICI_06139, PFICI_15132.
  Dhurrin => (S)-4-Hydroxymandelonitrile. Dhurrin + H2O <=> (S)-4-Hydroxymandelonitrile + beta-D-Glucose (R10035, EC 3.2.1.21). Catalysed by beta-glucosidase: PFICI_14520; beta-glucosidase: PFICI_00082, PFICI_00752, PFICI_00779, PFICI_02681, PFICI_03070, PFICI_03341, PFICI_03389, PFICI_03859, PFICI_03909, PFICI_04990, PFICI_05308, PFICI_05977, PFICI_06367, PFICI_06434, PFICI_08199, PFICI_08867, PFICI_09134, PFICI_09155, PFICI_09245, PFICI_09762, PFICI_09798, PFICI_10182, PFICI_10536, PFICI_10980, PFICI_12677, PFICI_13098, PFICI_13861, PFICI_14249, PFICI_14292, PFICI_14326, PFICI_14492, PFICI_14512, PFICI_15207, PFICI_15295, PFICI_15300.
  Glycine <=> L-Serine. 5,10-Methylenetetrahydrofolate + Glycine + H2O <=> Tetrahydrofolate + L-Serine (R00945, EC 2.1.2.1). Catalysed by glycine hydroxymethyltransferase: PFICI_03095, PFICI_12392.
  Prunasin => Mandelonitrile. Prunasin + H2O <=> Mandelonitrile + D-Glucose (R02558, EC 3.2.1.21). Catalysed by beta-glucosidase: PFICI_14520; beta-glucosidase: PFICI_00082, PFICI_00752, PFICI_00779, PFICI_02681, PFICI_03070, PFICI_03341, PFICI_03389, PFICI_03859, PFICI_03909, PFICI_04990, PFICI_05308, PFICI_05977, PFICI_06367, PFICI_06434, PFICI_08199, PFICI_08867, PFICI_09134, PFICI_09155, PFICI_09245, PFICI_09762, PFICI_09798, PFICI_10182, PFICI_10536, PFICI_10980, PFICI_12677, PFICI_13098, PFICI_13861, PFICI_14249, PFICI_14292, PFICI_14326, PFICI_14492, PFICI_14512, PFICI_15207, PFICI_15295, PFICI_15300.
  Amygdalin => Prunasin. Prunasin + D-Glucose <=> Amygdalin + H2O (R02985, EC 3.2.1.21). Catalysed by beta-glucosidase: PFICI_14520; beta-glucosidase: PFICI_00082, PFICI_00752, PFICI_00779, PFICI_02681, PFICI_03070, PFICI_03341, PFICI_03389, PFICI_03859, PFICI_03909, PFICI_04990, PFICI_05308, PFICI_05977, PFICI_06367, PFICI_06434, PFICI_08199, PFICI_08867, PFICI_09134, PFICI_09155, PFICI_09245, PFICI_09762, PFICI_09798, PFICI_10182, PFICI_10536, PFICI_10980, PFICI_12677, PFICI_13098, PFICI_13861, PFICI_14249, PFICI_14292, PFICI_14326, PFICI_14492, PFICI_14512, PFICI_15207, PFICI_15295, PFICI_15300.
  Lotaustralin => (2R)-2-Hydroxy-2-methylbutanenitrile. Lotaustralin + H2O <=> (2R)-2-Hydroxy-2-methylbutanenitrile + beta-D-Glucose (R10039, EC 3.2.1.21). Catalysed by beta-glucosidase: PFICI_14520; beta-glucosidase: PFICI_00082, PFICI_00752, PFICI_00779, PFICI_02681, PFICI_03070, PFICI_03341, PFICI_03389, PFICI_03859, PFICI_03909, PFICI_04990, PFICI_05308, PFICI_05977, PFICI_06367, PFICI_06434, PFICI_08199, PFICI_08867, PFICI_09134, PFICI_09155, PFICI_09245, PFICI_09762, PFICI_09798, PFICI_10182, PFICI_10536, PFICI_10980, PFICI_12677, PFICI_13098, PFICI_13861, PFICI_14249, PFICI_14292, PFICI_14326, PFICI_14492, PFICI_14512, PFICI_15207, PFICI_15295, PFICI_15300.
  Linamarin => Acetone cyanohydrin. Linamarin + H2O <=> Acetone cyanohydrin + beta-D-Glucose (R10040, EC 3.2.1.21). Catalysed by beta-glucosidase: PFICI_14520; beta-glucosidase: PFICI_00082, PFICI_00752, PFICI_00779, PFICI_02681, PFICI_03070, PFICI_03341, PFICI_03389, PFICI_03859, PFICI_03909, PFICI_04990, PFICI_05308, PFICI_05977, PFICI_06367, PFICI_06434, PFICI_08199, PFICI_08867, PFICI_09134, PFICI_09155, PFICI_09245, PFICI_09762, PFICI_09798, PFICI_10182, PFICI_10536, PFICI_10980, PFICI_12677, PFICI_13098, PFICI_13861, PFICI_14249, PFICI_14292, PFICI_14326, PFICI_14492, PFICI_14512, PFICI_15207, PFICI_15295, PFICI_15300.
